A KEGG organism pathway
Organism: Desulfuromonas soudanensis (Prokaryotes > Bacteria > Thermodesulfobacteriota > Desulfuromonas)
Projected from a reference pathway through KEGG orthologs, so not all of it need apply to this organism.

Reaction sequence 1:
Step 1: Nitrate => Nitrite. Nitrite + Acceptor + H2O <=> Nitrate + Reduced acceptor (R00798, EC 1.7.99.-). Catalysed by nitrate reductase (cytochrome): DSOUD_2379. Alternatively: 2 Ferrocytochrome + Nitrate <=> 2 Ferricytochrome + Nitrite + H2O (R03071, EC 1.9.6.1). Catalysed by nitrate reductase (cytochrome): DSOUD_2379.
Step 2: Nitrite => Ammonia. Ammonia + 2 H2O + 6 Ferricytochrome c <=> Nitrite + 6 Ferrocytochrome c + 6 H+ (R05712, EC 1.7.2.2). Catalysed by nitrite reductase (cytochrome c-552): DSOUD_0150; cytochrome c nitrite reductase small subunit: nrfH (DSOUD_0151).

Further reactions:
  Nitrogen => Ammonia. 16 ATP + Nitrogen + 8 Reduced ferredoxin + 8 H+ + 16 H2O <=> 16 Orthophosphate + 16 ADP + 8 Oxidized ferredoxin + 2 Ammonia + Hydrogen (R05185, EC 1.18.6.1). Catalysed by nitrogenase molybdenum-iron protein alpha chain: nifD (DSOUD_2561); nitrogenase iron protein NifH: nifH (DSOUD_2562); nitrogenase molybdenum-iron protein beta chain: nifK (DSOUD_2560).
  Hydroxylamine => Nitrite. Hydroxylamine + H2O + 4 Ferricytochrome c <=> Nitrite + 4 Ferrocytochrome c + 5 H+ (R10164, EC 1.7.2.6). Catalysed by hydroxylamine dehydrogenase: DSOUD_1989.
  Carbamoyl phosphate => Carbamate. ATP + Carbamate <=> ADP + Carbamoyl phosphate (R01395, EC 2.7.2.2). Catalysed by carbamate kinase: cpkA (DSOUD_1796).
  Ammonia => L-Glutamine. ATP + L-Glutamate + Ammonia <=> ADP + Orthophosphate + L-Glutamine (R00253, EC 6.3.1.2). Catalysed by glutamine synthetase: glnA (DSOUD_2063).
  L-Glutamate <=> Ammonia. L-Glutamate + NAD+ + H2O <=> 2-Oxoglutarate + Ammonia + NADH + H+ (R00243, EC 1.4.1.2, 1.4.1.3). Catalysed by glutamate dehydrogenase (NAD(P)+): DSOUD_2898; glutamate dehydrogenase: DSOUD_1160, DSOUD_1587.
  L-Glutamate <=> Ammonia. L-Glutamate + NADP+ + H2O <=> 2-Oxoglutarate + Ammonia + NADPH + H+ (R00248, EC 1.4.1.13, 1.4.1.3, 1.4.1.4). Catalysed by glutamate dehydrogenase (NAD(P)+): DSOUD_2898; glutamate dehydrogenase (NADP+): gdhA (DSOUD_0968); glutamate synthase (NADPH) large chain: gltS (DSOUD_3134).
  L-Glutamine => L-Glutamate. 2 L-Glutamate + NADP+ <=> L-Glutamine + 2-Oxoglutarate + NADPH + H+ (R00114, EC 1.4.1.13). Catalysed by glutamate synthase (NADPH) large chain: gltS.
  CO2 => HCO3-. HCO3- + H+ <=> CO2 + H2O (R10092, EC 4.2.1.1). Catalysed by carbonic anhydrase: can-1 (DSOUD_0506).
  Hydroxylamine => Ammonia. Ammonia + NAD+ + H2O <=> Hydroxylamine + NADH + H+ (R00143, EC 1.7.99.1). Catalysed by hydroxylamine reductase: hcp (DSOUD_0489), DSOUD_1733.
  2-Nitropropane => Nitrite. Ethylnitronate + Oxygen + Reduced FMN <=> Acetaldehyde + Nitrite + FMN + H2O (R00025, EC 1.13.12.16). Catalysed by nitronate monooxygenase: DSOUD_2665, DSOUD_3463.

Name of this pathway: Nitrogen metabolism - Desulfuromonas soudanensis
KEGG pathway des00910
Class: Metabolism > Energy metabolism

The biological process of the nitrogen cycle is a complex interplay among different microorganisms catalyzing different reactions, where nitrogen is found in various oxidation states ranging from +5 in nitrate to -3 in ammonia. The core nitrogen cycle involves four reduction pathways and two oxidation pathways. Nitrogen fixation is the process of reducing atmospheric molecular nitrogen to ammonia, a biologically useful reduced form incorporated into amino acids and other vital compounds. The ability of fixing atmospheric nitrogen by the nitrogenase enzyme complex is present in restricted prokaryotes (diazotrophs). The other reduction pathways are assimilatory nitrate reduction and dissimilatory nitrate reduction both for conversion to ammonia, and denitrification. Denitrification is a respiration in which nitrate or nitrite is reduced as a terminal electron acceptor under low oxygen or anoxic conditions, producing gaseous nitrogen compounds (N2, NO and N2O) to the atmosphere. The two oxidation pathways are nitrification and anaerobic ammonium oxidation (anammox). Nitrification is the oxidation of ammonia (NH3) with oxygen into nitrite followed by the oxidation of nitrite into nitrate. The first step is performed by ammonia-oxidizing microorganisms (e.g., Nitrosomonas and Nitrosococcus) and the second step by nitrite-oxidizing microorganisms (e.g., Nitrobacter). Anammox is a biochemical process of oxidizing ammonium (NH4+) into dinitrogen gas (N2) using nitrite as an electron acceptor. It occurs in the anammoxosome, a membrane bound compartment inside the cytoplasm, of anammox bacteria (e.g., Planctomycetes).

Modules complete in this genome:
  Nitrogen fixation, nitrogen => ammonia (M00175)
